4 hydroxyphenylacetate catabolism in Granulibacter bethesdensis CGDNIH1
Subsystem of EMBL GEMs Granulibacter bethesdensis CGDNIH1, a genome-scale metabolic model of Granulibacter bethesdensis CGDNIH1. It holds 6 reactions and 4 genes.
The model file names no subsystems; reactions are grouped by the subsystem or pathway that their identifiers have in BiGG, VMH, KEGG or MetaCyc, so a group may be only a fragment of its pathway.

1. 4 hydroxyphenylacetate 3 monooxygenase nadh (HPA3MO), EC 1.14.14.9
   H+ + Nicotinamide adenine dinucleotide - reduced + O2 + 4-Hydroxyphenylacetate -> H2O + Nicotinamide adenine dinucleotide + 3-4-Dihydroxyphenylacetate  (cytosol)
   Genes: WP_011631008.1

2. 3 4 dihydroxyphenylacetate 2 3 dioxygenase (DHPDO), EC 1.13.11.15
   O2 + 3-4-Dihydroxyphenylacetate -> H+ + 2-Hydroxy-5-carboxymethylmuconate-Semialdehyde  (cytosol)
   Genes: GbCGDNIH7_RS05625 [WP_025320722_1]

3. 4 carboxy 2 hydroxymuconate 6 semialdehyde dehydrogenase (CMCMSAD), EC 1.2.1.60
   H2O + Nicotinamide adenine dinucleotide + 2-Hydroxy-5-carboxymethylmuconate-Semialdehyde -> 2 H+ + Nicotinamide adenine dinucleotide - reduced + 5-Carboxymethyl-2-hydroxymuconate  (cytosol)

4. 5 carboxy 2 oxohept 3 enedioate decarboxylation (OPTCCL)
   H+ + 5-Carboxy-2-oxohept-3-enedioate -> CO2 + 2-Hydroxyhepta-2-4-dienedioate  (cytosol)
   Genes: WP_011631000.1 or GbCGDNIH7_RS03470 [WP_011631381_1]

5. 2hh24dd hydratase (2HH24DDH)
   H2O + 2-Hydroxyhepta-2-4-dienedioate -> 4-Hydroxy-2-ketopimelate  (cytosol)

6. 4h2kpi Lyase (4H2KPILY), EC 4.1.2.52
   4-Hydroxy-2-ketopimelate -> Pyruvate + Succinic semialdehyde  (cytosol)

Genes: GbCGDNIH7_RS05625, WP_011631008.1, WP_011631000.1, GbCGDNIH7_RS03470